Organism: Anthoceros agrestis
Source: MapMan bin assignment (PLAZA 5.0)

Subgroup 1 (2):
AagrBONN_evm.TU.Sc2ySwM_228.3046, AagrBONN_evm.TU.Sc2ySwM_228.4101

Subgroup 2 (2):
AagrBONN_evm.TU.Sc2ySwM_117.827, AagrBONN_evm.TU.Sc2ySwM_228.263

Nucleotide exchange factor (1):
AagrBONN_evm.TU.Sc2ySwM_228.5173

MapMan bin: Protein homeostasis > protein quality control > plastidial Hsp70 chaperone system
Identifier: 19.1.4
Parent bin: Protein homeostasis > protein quality control
Child terms with annotated genes: Protein homeostasis > protein quality control > plastidial Hsp70 chaperone system > chaperone (cpHsc70) (2); Protein homeostasis > protein quality control > plastidial Hsp70 chaperone system > co-chaperone (Hsp40) (2); Protein homeostasis > protein quality control > plastidial Hsp70 chaperone system > nucleotide exchange factor (CGE) (1)
